Organism: Pseudoalteromonas phenolica. Proteins placed by automatic annotation (unreviewed entries).

Sub-pathway: L-homoserine from L-aspartate
Step 1 of 3: aspartate kinase (EC 2.7.2.4). Genes: PP2015_1474 (A0A0S2K0G0), PP2015_3482 (A0A0S2K743)
  L-aspartate + ATP = 4-phospho-L-aspartate + ADP [RHEA:23776]
Step 1 of 3: aspartate kinase (EC 2.7.2.4); homoserine dehydrogenase (EC 1.1.1.3). Genes: PP2015_2690 (A0A0S2K4M6), PP2015_3005 (A0A0S2K522)
  L-aspartate + ATP = 4-phospho-L-aspartate + ADP [RHEA:23776]
  L-homoserine + NAD(+) = L-aspartate 4-semialdehyde + NADH + H(+) [RHEA:15757]
  L-homoserine + NADP(+) = L-aspartate 4-semialdehyde + NADPH + H(+) [RHEA:15761]
Step 2 of 3: aspartate-semialdehyde dehydrogenase (EC 1.2.1.11). Genes: asd (PP2015_2083, A0A0S2K3E4), asd (PP2015_4222, A0A0S2K8N2)
  L-aspartate 4-semialdehyde + phosphate + NADP(+) = 4-phospho-L-aspartate + NADPH + H(+) [RHEA:24284]

Sub-pathway: L-methionine from L-homocysteine (MetE route)
Step 1 of 1: 5-methyltetrahydropteroyltriglutamate--homocysteine S-methyltransferase (EC 2.1.1.14). Genes: metE (PP2015_1062, A0A0S2JZY0)
  5-methyltetrahydropteroyltri-L-glutamate + L-homocysteine = tetrahydropteroyltri-L-glutamate + L-methionine [RHEA:21196]

Sub-pathway: L-methionine from L-homocysteine (MetH route)
Step 1 of 1: methionine synthase (EC 2.1.1.13). Genes: PP2015_2049 (A0A0S2K3B0)
  (6S)-5-methyl-5,6,7,8-tetrahydrofolate + L-homocysteine = (6S)-5,6,7,8-tetrahydrofolate + L-methionine [RHEA:11172]

Sub-pathway: O-succinyl-L-homoserine from L-homoserine
Step 1 of 1: homoserine O-succinyltransferase (EC 2.3.1.46). Genes: metAS (PP2015_2051, A0A0S2K3B6)
  L-homoserine + succinyl-CoA = O-succinyl-L-homoserine + CoA [RHEA:22008]

Pathway: L-methionine biosynthesis via de novo pathway (amino-acid biosynthesis) in Pseudoalteromonas phenolica.
